MapMan bin: Protein modification > tyrosine sulfation
Species: Daucus carota
Database: MapMan bin assignment (PLAZA 5.0)
Identifier: 18.6
Parent bin: Protein modification
Child terms with annotated genes: Protein modification > tyrosine sulfation > tyrosyl protein sulfotransferase (2)

Protein modification > tyrosine sulfation > tyrosyl protein sulfotransferase (2):
DCAR_022745, DCAR_018802
